Gravity sensing and statolith sedimentation

Organism: Dioscorea rotundata
Source: Plant Reactome R-DRO-9924494; GO: gravitropism (GO:0009630)

Inferred computationally, by protein orthology, from the curated rice pathway; names of forms and residue numbers follow that pathway's proteins.

Part of: Root gravitropism; Shoot gravitropism: development, growth, and architecture of shoot in response to gravity

Steps (the source gives no order; links and order are inferred where one step's product is used by another):

Step 1: PIN2 [endosome] PIN2 [plasma membrane]
Reaction: PIN2 (LOC120279341) [endosome] => LOC120279341 [plasma membrane]
Followed by: step 2

Step 2: Auxin efflux transport (plasma membrane)
Reaction: IAA(-) [cytosol] => IAA(-) [periplasmic space]
Catalyst: LOC120279341 [plasma membrane]
Where:
  IAA(-) = indole-3-acetate
Follows, from another pathway: Polar auxin transport

Members (1): LOC120279341